Lysine biosynthesis in Aeromonas bestiarum
Subsystem of Aeromonas_bestiarum_S24_bc24_testmultiplegenomes (TheMEMOLab/SalmonMicrobialGenomeAtlas_SMGA), a genome-scale metabolic model of Aeromonas bestiarum. It holds 12 reactions and 10 genes.
The model file names no subsystems; reactions are grouped by the subsystem or pathway that their identifiers have in BiGG, VMH, KEGG or MetaCyc, so a group may be only a fragment of its pathway.

- l2a6o -> H2O + H+ + 2,3,4,5-Tetrahydrodipicolinate in the cytosol. R04336 (EC 3.5.99.-), encoded by unknown gene.
- NADP+ + 2,3,4,5-Tetrahydrodipicolinate <-> H+ + NADPH + 2,3-Dihydrodipicolinate in the cytosol. 2 3 4 5 Tetrahydrodipicolinate NADP plus oxidoreductase (EC 1.3.1.26), encoded by Aeromonas_bestiarum_S24_bc24__testmultiplegenomes.RAST.CDS.2331.
- H2O + NAD+ + 2,3,4,5-Tetrahydrodipicolinate <-> H+ + NADH + 2,3-Dihydrodipicolinate in the cytosol. 2 3 4 5 tetrahydrodipicolinate NAD plus 4 oxidoreductase (EC 1.17.1.8), encoded by Aeromonas_bestiarum_S24_bc24__testmultiplegenomes.RAST.CDS.2331.
- H2O + NADP+ + 2,3,4,5-Tetrahydrodipicolinate <-> H+ + NADPH + 2,3-Dihydrodipicolinate in the cytosol. 2 3 4 5 tetrahydrodipicolinate NADP plus 4 oxidoreductase, encoded by Aeromonas_bestiarum_S24_bc24__testmultiplegenomes.RAST.CDS.2331.
- Pyruvate + L-Aspartate 4-semialdehyde <-> H2O + H+ + 2,3-Dihydrodipicolinate in the cytosol. L aspartate 4 semialdehyde hydro lyase adding pyruvate and cyclizing 2S 4S 4 hydroxy 2 3 4 5 tetrahydrodipicolinate forming (EC 4.3.3.7), encoded by Aeromonas_bestiarum_S24_bc24__testmultiplegenomes.RAST.CDS.1189 or Aeromonas_bestiarum_S24_bc24__testmultiplegenomes.RAST.CDS.4290.
- H2O + Succinyl-CoA + 2,3,4,5-Tetrahydrodipicolinate -> CoA + N-Succinyl-2-L-amino-6-oxoheptanedioate in the cytosol. Succinyl CoA 2 3 4 5 tetrahydropyridine 2 6 dicarboxylate N succinyltransferase (EC 2.3.1.117), encoded by Aeromonas_bestiarum_S24_bc24__testmultiplegenomes.RAST.CDS.3970 or Aeromonas_bestiarum_S24_bc24__testmultiplegenomes.RAST.CDS.11.
- L-Glutamate + N-Succinyl-2-L-amino-6-oxoheptanedioate -> 2-Oxoglutarate + N-Succinyl-LL-2,6-diaminoheptanedioate in the cytosol. N Succinyl L 2 6 diaminoheptanedioate 2 oxoglutarate amino transferase (EC 2.6.1.17), encoded by unknown gene.
- H2O + N-Succinyl-LL-2,6-diaminoheptanedioate <-> Succinate + LL-2,6-Diaminoheptanedioate in the cytosol. N Succinyl LL 2 6 diaminoheptanedioate amidohydrolase (EC 3.5.1.18), encoded by Aeromonas_bestiarum_S24_bc24__testmultiplegenomes.RAST.CDS.3597.
- LL-2,6-Diaminoheptanedioate <-> 26dap_M in the cytosol. LL 2 6 Diaminoheptanedioate 2 epimerase (EC 5.1.1.7), encoded by Aeromonas_bestiarum_S24_bc24__testmultiplegenomes.RAST.CDS.223.
- H+ + 26dap_M -> CO2 + L-Lysine in the cytosol. meso 2 6 diaminoheptanedioate carboxy lyase L lysine forming (EC 4.1.1.20), encoded by Aeromonas_bestiarum_S24_bc24__testmultiplegenomes.RAST.CDS.224.
- ATP + 26dap_M + UDP-N-acetylmuramoyl-L-alanyl-D-glutamate -> H+ + ADP + Phosphate + UDP-N-acetylmuramoyl-L-alanyl-D-gamma-glutamyl-meso-2,6-diaminopimelate in the cytosol. UDP N acetylmuramoyl L alanyl D glutamate L meso 2 6 diaminoheptanedioate gamma ligase ADP forming (EC 6.3.2.13), encoded by Aeromonas_bestiarum_S24_bc24__testmultiplegenomes.RAST.CDS.1097.
- ATP + D-Alanyl-D-alanine + UDP-N-acetylmuramoyl-L-alanyl-D-gamma-glutamyl-meso-2,6-diaminopimelate -> H+ + ADP + Phosphate + UDP-N-acetylmuramoyl-L-alanyl-D-glutamyl-meso-2,6-diaminopimeloyl-D-alanyl-D-alanine in the cytosol. UDP N acetylmuramoyl L alanyl D glutamyl meso 2 6 diaminoheptanedioate D alanyl D alanine ligaseADP forming (EC 6.3.2.10, 6.3.2.15), encoded by Aeromonas_bestiarum_S24_bc24__testmultiplegenomes.RAST.CDS.1098.